Organism: Thioalkalivibrio denitrificans. Proteins placed by automatic annotation (unreviewed entries).

Sub-pathway: CMP-3-deoxy-D-manno-octulosonate from 3-deoxy-D-manno-octulosonate and CTP
Step 1 of 1: 3-deoxy-manno-octulosonate cytidylyltransferase (EC 2.7.7.38). Genes: kdsB (B1C78_08495, A0A1V3NHK1)
  3-deoxy-alpha-D-manno-oct-2-ulosonate + CTP = CMP-3-deoxy-beta-D-manno-octulosonate + diphosphate [RHEA:23448]

Pathway: CMP-3-deoxy-D-manno-octulosonate biosynthesis (nucleotide-sugar biosynthesis) in Thioalkalivibrio denitrificans.
